Organism: Dioscorea dumetorum
Source: MapMan bin assignment (PLAZA 5.0)

Genes assigned to this bin (3):
- DDU027G0090
- DDU526G0049
- DDU756G0001

MapMan bin: Carbohydrate metabolism > oligosaccharide metabolism > galactinol synthase
Identifier: 3.4.1
Parent bin: Carbohydrate metabolism > oligosaccharide metabolism
